# Fluorobenzoate degradation - Mycolicibacterium boenickei
KEGG pathway mbok00364
Organism: Mycolicibacterium boenickei (Prokaryotes > Bacteria > Actinomycetota > Mycolicibacterium)
Projected from a reference pathway through KEGG orthologs, so not all of it need apply to this organism.
Class: Metabolism > Xenobiotics biodegradation and metabolism

Reactions
* 5-Fluoromuconolactone => 2-Maleylacetate. 5-Fluoromuconolactone + H2O <=> 2-Maleylacetate + Hydrofluoric acid (R08120, EC 3.1.1.45). Catalysed by carboxymethylenebutenolidase: MBOE_50940.
* 4-Fluoromuconolactone => 2-Maleylacetate. 4-Fluoromuconolactone + H2O <=> 2-Maleylacetate + Hydrofluoric acid (R08121, EC 3.1.1.45). Catalysed by carboxymethylenebutenolidase: MBOE_50940.
